RFXAP
Organism: Homo sapiens
Evidence: text mining, prediction, high-throughput screens or automatic expansion of pathway diagrams; not curated as such by hand
Identifier: O00287
Protein name: Regulatory factor X-associated protein

Text-mined or predicted regulation:
1. Transcription factors without a cited paper, each regulates transcription of RFXAP: CEBPA, CTCF, E2F4, ETS1, FOXP1, STAT1, TFAP2C [PAZAR, DoRothEA confidence D]